Mycolic acid biosynthesis in Kitasatospora cineracea

Class: Lipid metabolism. Proteins placed by automatic annotation (unreviewed entries).

Member: enoyl-[acyl-carrier-protein] reductase (NADH) (EC 1.3.1.9). Genes: EDD38_5664 (A0A3N4RJG3), EDD38_0236 (A0A3N4RMF4)
  a 2,3-saturated acyl-[ACP] + NAD(+) = a (2E)-enoyl-[ACP] + NADH + H(+) [RHEA:10240]
